One subsystem of AGORA2 Klebsiella michiganensis MGH87, a genome-scale metabolic model of Klebsiella michiganensis MGH87, version 2.01: 6 reactions and 10 genes.
Reactions are grouped by the subsystem they have in other AGORA2 strains.

1. 2,3-dihydroxybenzoate adenylate synthase, EC 2.7.7.58
   2,3-Dihydroxybenzoate + ATP + H+ -> (2,3-Dihydroxybenzoyl)adenylate + Diphosphate  (cytoplasm)
   Genes: Klebsiella_michiganensis_MGH87__.RAST.CDS.566
   MetaNetX MNXR1543

2. NG,NG-Dimethyl-L-arginine dimethylamidohydrolase, EC 3.5.3.18
   NG,NG-Dimethyl-L-arginine + H2O <-> L-citrulline + Dimethylamine  (cytoplasm)
   Genes: Klebsiella_michiganensis_MGH87__.RAST.CDS.5495
   MetaNetX MNXR7023

3. Malonate decarboxylase, EC 4.1.1.89
   Malonate + H+ -> Acetate + CO2  (cytoplasm)
   Genes: Klebsiella_michiganensis_MGH87__.RAST.CDS.2168 and Klebsiella_michiganensis_MGH87__.RAST.CDS.2170 and unknown genes and Klebsiella_michiganensis_MGH87__.RAST.CDS.2171 and unknown gene and Klebsiella_michiganensis_MGH87__.RAST.CDS.2172
   MetaNetX MNXR8903

4. NADPH protein-disulfide oxidoreductase
   NADP+ + Protein dithiol <-> H+ + NADPH + Protein disulfide  (cytoplasm)
   Genes: Klebsiella_michiganensis_MGH87__.RAST.CDS.4560
   MetaNetX MNXR7442

5. Tricarballylate oxidase
   Ubiquinone-8 + Tricarballylate -> cis-Aconitate + Ubiquinol-8  (cytoplasm)
   Genes: Klebsiella_michiganensis_MGH87__.RAST.CDS.655 and Klebsiella_michiganensis_MGH87__.RAST.CDS.656
   MetaNetX MNXR80843

6. Peptide-methionine thioredoxin-disulfide S-oxidoreductase
   H2O + Peptide-L-methionine + Oxidized thioredoxin <-> Peptide-L-methionine (R)-S-oxide + Reduced thioredoxin  (cytoplasm)
   Genes: Klebsiella_michiganensis_MGH87__.RAST.CDS.1324
   MetaNetX MNXR85179

Subsystem: Others